Terpenoid backbone biosynthesis - Cereibacter azotoformans
KEGG pathway cazt00900
Organism: Cereibacter azotoformans (Prokaryotes > Bacteria > Alphaproteobacteria > Cereibacter)
The steps and any description are KEGG's general ones. This genome's genes are matched to them by orthology.
Class: Metabolism > Metabolism of terpenoids and polyketides

C10-C20 isoprenoid biosynthesis, bacteria (module M00364, complete in this genome):
Step 1: Dimethylallyl diphosphate + Isopentenyl diphosphate => Geranyl diphosphate. Dimethylallyl diphosphate + Isopentenyl diphosphate <=> Diphosphate + Geranyl diphosphate (R01658, EC 2.5.1.1). Catalysed by farnesyl diphosphate synthase: LV780_14075; geranylgeranyl diphosphate synthase, type II: LV780_09090.
Step 2: Geranyl diphosphate + Isopentenyl diphosphate => trans,trans-Farnesyl diphosphate. Geranyl diphosphate + Isopentenyl diphosphate <=> Diphosphate + trans,trans-Farnesyl diphosphate (R02003, EC 2.5.1.10). Catalysed by farnesyl diphosphate synthase: LV780_14075; geranylgeranyl diphosphate synthase, type II: LV780_09090.
Step 3: trans,trans-Farnesyl diphosphate + Isopentenyl diphosphate => Geranylgeranyl diphosphate. trans,trans-Farnesyl diphosphate + Isopentenyl diphosphate <=> Diphosphate + Geranylgeranyl diphosphate (R02061, EC 2.5.1.29). Catalysed by geranylgeranyl diphosphate synthase, type II: LV780_09090.

C5 isoprenoid biosynthesis, non-mevalonate pathway (module M00096, partly present):
Step 1: D-Glyceraldehyde 3-phosphate + Pyruvate <=> 1-Deoxy-D-xylulose 5-phosphate. Pyruvate + D-Glyceraldehyde 3-phosphate <=> 1-Deoxy-D-xylulose 5-phosphate + CO2 (R05636, EC 2.2.1.7). Catalysed by 1-deoxy-D-xylulose-5-phosphate synthase: dxs (LV780_09030), dxs (LV780_14070).
Step 2: 1-Deoxy-D-xylulose 5-phosphate => 2-C-Methyl-D-erythritol 4-phosphate. 2-C-Methyl-D-erythritol 4-phosphate + NADP+ <=> 1-Deoxy-D-xylulose 5-phosphate + NADPH + H+ (R05688, EC 1.1.1.267). Catalysed by 1-deoxy-D-xylulose-5-phosphate reductoisomerase: dxr (LV780_09650).
Step 3: 2-C-Methyl-D-erythritol 4-phosphate => 4-(Cytidine 5'-diphospho)-2-C-methyl-D-erythritol. 2-C-Methyl-D-erythritol 4-phosphate + CTP <=> 4-(Cytidine 5'-diphospho)-2-C-methyl-D-erythritol + Diphosphate (R05633, EC 2.7.7.60). Catalysed by 2-C-methyl-D-erythritol 4-phosphate cytidylyltransferase: ispD (LV780_06665).
Step 4: 4-(Cytidine 5'-diphospho)-2-C-methyl-D-erythritol => 2-Phospho-4-(cytidine 5'-diphospho)-2-C-methyl-D-erythritol. 4-(Cytidine 5'-diphospho)-2-C-methyl-D-erythritol + ATP <=> 2-Phospho-4-(cytidine 5'-diphospho)-2-C-methyl-D-erythritol + ADP (R05634, EC 2.7.1.148). Catalysed by 4-diphosphocytidyl-2-C-methyl-D-erythritol kinase: LV780_11300.
Step 5: 2-Phospho-4-(cytidine 5'-diphospho)-2-C-methyl-D-erythritol => 2-C-Methyl-D-erythritol 2,4-cyclodiphosphate. Reaction R05637. No gene is listed for this step.
Step 6: 2-C-Methyl-D-erythritol 2,4-cyclodiphosphate => 1-Hydroxy-2-methyl-2-butenyl 4-diphosphate. 2-C-Methyl-D-erythritol 2,4-cyclodiphosphate + 2 Reduced ferredoxin <=> 1-Hydroxy-2-methyl-2-butenyl 4-diphosphate + H2O + 2 Oxidized ferredoxin (R08689, EC 1.17.7.1). Catalysed by (E)-4-hydroxy-3-methylbut-2-enyl-diphosphate synthase: ispG (LV780_08185). Alternatively: 1-Hydroxy-2-methyl-2-butenyl 4-diphosphate + H2O + Oxidized flavodoxin <=> 2-C-Methyl-D-erythritol 2,4-cyclodiphosphate + Reduced flavodoxin (R10859, EC 1.17.7.3). Catalysed by (E)-4-hydroxy-3-methylbut-2-enyl-diphosphate synthase: ispG.
Step 7: 1-Hydroxy-2-methyl-2-butenyl 4-diphosphate => Isopentenyl diphosphate. 1-Hydroxy-2-methyl-2-butenyl 4-diphosphate + 2 Reduced ferredoxin + 2 H+ <=> Isopentenyl diphosphate + 2 Oxidized ferredoxin + H2O (R05884, EC 1.17.7.4). Catalysed by 4-hydroxy-3-methylbut-2-en-1-yl diphosphate reductase: ispH (LV780_11850).
Step 8: Isopentenyl diphosphate <=> Dimethylallyl diphosphate (R01123, EC 5.3.3.2). Catalysed by isopentenyl-diphosphate Delta-isomerase: idi (LV780_04445).

Further reactions:
- Acetyl-CoA <=> Acetoacetyl-CoA. 2 Acetyl-CoA <=> CoA + Acetoacetyl-CoA (R00238, EC 2.3.1.9). Catalysed by acetyl-CoA C-acetyltransferase: LV780_00055, LV780_10395, LV780_11270, LV780_15970.
- trans-Anhydromevalonate 5-phosphate => Isopentenyl phosphate. trans-Anhydromevalonate 5-phosphate <=> Isopentenyl phosphate + CO2 (R12895, EC 4.1.1.126). Catalysed by flavin prenyltransferase: LV780_10880.
- 1-Hydroxy-2-methyl-2-butenyl 4-diphosphate => Dimethylallyl diphosphate. Dimethylallyl diphosphate + 2 Oxidized ferredoxin + H2O <=> 1-Hydroxy-2-methyl-2-butenyl 4-diphosphate + 2 Reduced ferredoxin + 2 H+ (R08210, EC 1.17.7.4). Catalysed by 4-hydroxy-3-methylbut-2-en-1-yl diphosphate reductase: ispH.
- trans,trans-Farnesyl diphosphate => di-trans,poly-cis-Undecaprenyl diphosphate. trans,trans-Farnesyl diphosphate + 8 Isopentenyl diphosphate <=> di-trans,poly-cis-Undecaprenyl diphosphate + 8 Diphosphate (R06447, EC 2.5.1.31). Catalysed by undecaprenyl diphosphate synthase: uppS (LV780_09660).
- trans,trans-Farnesyl diphosphate => all-trans-Octaprenyl diphosphate. trans,trans-Farnesyl diphosphate + 5 Isopentenyl diphosphate <=> all-trans-Octaprenyl diphosphate + 5 Diphosphate (R09248, EC 2.5.1.90). Catalysed by octaprenyl-diphosphate synthase: LV780_11295.
- Geranylgeranyl diphosphate => Phytyl diphosphate. Geranylgeranyl diphosphate + 3 H+ + 3 NADPH <=> Phytyl diphosphate + 3 NADP+ (R02063, EC 1.3.1.83). Catalysed by geranylgeranyl diphosphate/geranylgeranyl-bacteriochlorophyllide a reductase: LV780_04440.

Modules complete in this genome:
- C10-C20 isoprenoid biosynthesis, bacteria (M00364)
